# hormone metabolism > brassinosteroid

Organism: Physcomitrium patens
Source: MapMan bin assignment (MapMan 3, cosmoss V1.6)

hormone metabolism > brassinosteroid > synthesis-degradation (42):
- Pp1s114_14V6.1
- Pp1s117_94V6.1
- Pp1s123_7V6.1
- Pp1s130_191V6.1
- Pp1s130_191V6.2
- Pp1s130_191V6.3
- Pp1s136_35V6.1
- Pp1s138_16V6.1
- Pp1s148_1V6.1
- Pp1s148_43V6.1
- Pp1s155_12V6.1
- Pp1s15_288V6.1
- Pp1s16_137V6.1
- Pp1s178_84V6.1
- Pp1s186_41V6.1
- Pp1s205_27V6.1
- Pp1s22_14V6.1
- Pp1s235_95V6.1
- Pp1s24_262V6.1
- Pp1s281_82V6.1
- Pp1s281_82V6.2
- Pp1s281_82V6.3
- Pp1s281_82V6.4
- Pp1s281_82V6.5
- Pp1s281_82V6.6
- Pp1s28_409V6.1
- Pp1s300_38V6.1
- Pp1s30_213V6.1
- Pp1s30_213V6.2
- Pp1s317_26V6.1
- Pp1s31_53V6.1
- Pp1s31_53V6.2
- Pp1s33_211V6.1
- Pp1s340_21V6.1
- Pp1s34_401V6.1
- Pp1s45_126V6.1
- Pp1s4_411V6.1
- Pp1s505_6V6.1
- Pp1s505_6V6.2
- Pp1s53_234V6.1
- Pp1s83_58V6.1
- Pp1s89_30V6.1

hormone metabolism > brassinosteroid > signal transduction (35):
- Pp1s105_193V6.1
- Pp1s118_79V6.1
- Pp1s124_1V6.1
- Pp1s141_73V6.1
- Pp1s157_83V6.1
- Pp1s159_97V6.1
- Pp1s211_76V6.1
- Pp1s211_76V6.2
- Pp1s25_70V6.1
- Pp1s25_70V6.2
- Pp1s27_27V6.1
- Pp1s306_43V6.1
- Pp1s306_43V6.2
- Pp1s306_62V6.1
- Pp1s334_66V6.1
- Pp1s335_68V6.1
- Pp1s335_68V6.2
- Pp1s33_130V6.1
- Pp1s34_388V6.1
- Pp1s35_219V6.1
- Pp1s37_126V6.1
- Pp1s391_47V6.1
- Pp1s392_11V6.1
- Pp1s490_4V6.1
- Pp1s513_5V6.1
- Pp1s52_55V6.1
- Pp1s60_100V6.1
- Pp1s60_60V6.1
- Pp1s60_85V6.1
- Pp1s65_136V6.1
- Pp1s74_168V6.1
- Pp1s74_236V6.1
- Pp1s90_202V6.1
- Pp1s90_29V6.1
- Pp1s96_90V6.1

hormone metabolism > brassinosteroid > induced-regulated-responsive-activated (1):
- Pp1s244_59V6.1

Identifier: 17.3
Parent bin: hormone metabolism
Child terms with annotated genes: hormone metabolism > brassinosteroid > synthesis-degradation (42); hormone metabolism > brassinosteroid > signal transduction (35); hormone metabolism > brassinosteroid > induced-regulated-responsive-activated (1)
